tRNA modification in Luteolibacter luteus G-1-1-1

Genome GCF_012913485.1 (Verrucomicrobiota); 39 of 67 orthologous groups present.

- DusA, tRNA-dihydrouridine synthase (COG0042; EC 1.3.1.91): HHL09_RS07390 (WP_169453932.1, 334 aa), HHL09_RS10850 (WP_169454661.1, 343 aa)
- MiaA, tRNA A37 N6-isopentenylltransferase MiaA (COG0324; EC 2.5.1.75): HHL09_RS25565 (WP_169457490.1, 285 aa)
- MiaB, tRNA A37 methylthiotransferase MiaB (COG0621; EC 2.8.4.3): HHL09_RS05990 (WP_169453661.1, 467 aa), HHL09_RS11185 (WP_169454725.1, 456 aa)
- TsaB, tRNA A37 threonylcarbamoyladenosine modification protein TsaB (COG1214): HHL09_RS10050 (WP_169454513.1, 228 aa)
- TsaC, tRNA A37 threonylcarbamoyladenosine synthetase subunit TsaC/SUA5/YrdC (COG0009; EC 2.7.7.87): HHL09_RS10075 (WP_240963765.1, 342 aa)
- TsaD, tRNA A37 threonylcarbamoyltransferase TsaD (COG0533; EC 2.3.1.234): HHL09_RS06965 (WP_169453848.1, 342 aa)
- TsaE, tRNA A37 threonylcarbamoyladenosine biosynthesis protein TsaE (COG0802): HHL09_RS11945 (WP_169454866.1, 146 aa)
- TcdA, tRNA A37 threonylcarbamoyladenosine dehydratase (COG1179): HHL09_RS01485 (WP_205760955.1, 295 aa)
- Trm11, tRNA G10 N-methylase Trm11 (COG1041; EC 2.1.1.214): HHL09_RS02995 (WP_169453008.1, 421 aa)
- TrmB, tRNA G46 N7-methylase TrmB (COG0220; EC 2.1.1.33): HHL09_RS12180 (WP_240963780.1, 252 aa)
- TrmD, tRNA G37 N-methylase TrmD (COG0336; EC 2.1.1.228): HHL09_RS10920 (WP_169454675.1, 224 aa)
- MnmA, tRNA U34 2-thiouridine synthase MnmA/TrmU, contains the PP-loop ATPase domain (COG0482; EC 2.8.1.13): HHL09_RS20645 (WP_240963677.1, 369 aa)
- MnmE, tRNA U34 5-carboxymethylaminomethyl modifying GTPase MnmE/TrmE (COG0486): HHL09_RS25980 (WP_169457567.1, 451 aa)
- MnmG, tRNA U34 5-carboxymethylaminomethyl modifying enzyme MnmG/GidA (COG0445): HHL09_RS12715 (WP_169455011.1, 626 aa)
- PcnB, tRNA nucleotidyltransferase/poly(A) polymerase (COG0617; EC 2.7.7.72): HHL09_RS18640 (WP_169456139.1, 449 aa)
- QueA, S-adenosylmethionine:tRNA-ribosyltransferase-isomerase (queuine synthetase) (COG0809; EC 2.4.99.17): HHL09_RS12095 (WP_169454894.1, 332 aa)
- QueC, 7-cyano-7-deazaguanine synthase (queuosine biosynthesis) (COG0603; EC 6.3.4.20): HHL09_RS16655 (WP_205760864.1, 226 aa)
- QueD, 6-pyruvoyl-tetrahydropterin synthase (COG0720; EC 4.1.2.50): HHL09_RS06705 (WP_169453797.1, 121 aa)
- QueE, 7-carboxy-7-deazaguanine synthase NrdG/QueE (COG0602; EC:4.3.99.3): HHL09_RS03435 (WP_169453089.1, 250 aa)
- QueFC, NADPH-dependent 7-cyano-7-deazaguanine reductase QueF, C-terminal domain (COG0780; EC 1.7.1.13): HHL09_RS16660 (WP_240963644.1, 134 aa)
- QueG, Epoxyqueuosine reductase QueG (queuosine biosynthesis) (COG1600; EC 1.17.99.6): HHL09_RS10060 (WP_169454515.1, 341 aa)
- Gcd14, tRNA A58 N-methylase Trm61 (COG2519; EC 2.1.1.220): HHL09_RS02940 (WP_169452998.1, 199 aa), HHL09_RS22405 (WP_169456906.1, 344 aa)
- SpoU, tRNA G18 (ribose-2'-O)-methylase SpoU (COG0566; EC 2.1.1.34): HHL09_RS19285 (WP_169456262.1, 198 aa), HHL09_RS22285 (WP_169456884.1, 237 aa)
- TadA, tRNA(Arg) A34 adenosine deaminase TadA (COG0590; EC 3.5.4.33): HHL09_RS00775 (WP_169452598.1, 159 aa), HHL09_RS13515 (WP_169455158.1, 146 aa), HHL09_RS13575 (WP_169455170.1, 150 aa), HHL09_RS14815 (WP_277349116.1, 172 aa)
- RluF, tRNA(Tyr)-35 pseudouridylate synthase RluF (COG1187): HHL09_RS03635 (WP_169453126.1, 187 aa), HHL09_RS11290 (WP_169454745.1, 235 aa), HHL09_RS18955 (WP_169456197.1, 300 aa)
- Tgt, Queuine/archaeosine tRNA-ribosyltransferase (COG0343; EC 2.4.2.29): HHL09_RS01685 (WP_169452767.1, 376 aa)
- TilS, tRNA(Ile)-lysidine synthase TilS/MesJ or tRNA-C32 2-thiocytidine synthase TtcA (COG0037; EC 6.3.4.19;EC 2.8.1.-): HHL09_RS14225 (WP_169455292.1, 318 aa)
- Trm4, tRNA-C34 or C48 C5-methylase Trm4/Trm9 (COG0144; EC:2.1.1.229;EC 2.1.1.-): HHL09_RS20830 (WP_169456583.1, 409 aa), HHL09_RS21305 (WP_169456673.1, 398 aa)
- TrmA, tRNA/tmRNA/rRNA uracil-C5-methylase, TrmA/RlmC/RlmD family (COG2265; EC 2.1.1.35;EC 2.1.1.189;EC 2.1.1.190): HHL09_RS10350 (WP_169454569.1, 405 aa)
- Dcm, tRNA-C38 C5-methylase DNMT2/TRDMT1 (COG0270; EC 2.1.1.204): HHL09_RS04020 (WP_277349153.1, 451 aa)
- CmoB, tRNA-U34 carboxymethyltransferase CmoB (COG0500; EC 2.5.1.-): HHL09_RS05130 (WP_169453403.1, 472 aa), HHL09_RS09540 (WP_169454328.1, 280 aa), HHL09_RS10300 (WP_169454560.1, 200 aa)
- CmoM, tRNA-U34 5-carboxymethoxyuridine methylase CmoM (COG2227; EC:2.1.1.-): HHL09_RS04420 (WP_169453268.1, 200 aa), HHL09_RS10045 (WP_169454512.1, 255 aa), HHL09_RS14685 (WP_169455381.1, 217 aa)
- TapT, tRNA-U47 aminocarboxypropyltransferase TapT (COG1187; EC:2.5.1.25): HHL09_RS03635 (WP_169453126.1, 187 aa), HHL09_RS11290 (WP_169454745.1, 235 aa), HHL09_RS18955 (WP_169456197.1, 300 aa)
- TrmL, tRNA(Leu) C34 or U34 (ribose-2'-O)-methylase TrmL, contains SPOUT domain (COG0219; EC 2.1.1.207): HHL09_RS13185 (WP_169455096.1, 152 aa)
- TrmN6, tRNA1(Val) A37 N6-methylase TrmN6 (COG4123; EC 2.1.1.223): HHL09_RS19780 (WP_169456356.1, 305 aa)
- TrmO, tRNA (Thr-GGU) A37 N6-methylase (COG1720; EC 2.1.1.-): HHL09_RS03820 (WP_169453161.1, 233 aa)
- TrmR, tRNA 5-hydroxyU34 O-methylase TrmR/YrrM (COG4122; EC 2.1.1.-): HHL09_RS14570 (WP_169455359.1, 254 aa), HHL09_RS14605 (WP_169455366.1, 276 aa)
- TruA, tRNA-U38,U39,U40 pseudouridine synthase TruA (COG0101; EC 5.4.99.12): HHL09_RS03645 (WP_169453128.1, 258 aa), HHL09_RS10635 (WP_169454620.1, 248 aa)
- TruB, tRNA-U55 pseudouridine synthase TruB (COG0130; EC 5.4.99.25): HHL09_RS20270 (WP_205760890.1, 244 aa)
Not found in this genome: MiaE (COG4445), Bud32 (COG3642), Pcc1 (COG2892), MnmC (COG4121), CCA1 (COG1746), Cgi121 (COG1617), Pus10 (COG1258), SEN2 (COG1676), SelU (COG2603), Tan1 (COG1818), Thg1 (COG4021), TiaS (COG1571), TmcA (COG1444), TmcAL (COG1323), Trl1 (COG5324), Trm5 (COG2520), Trm7 (COG0293), TrmFO (COG1206), TrmJ (COG0565), TrmK (COG2384), TrmY (COG1901), Trm1 (COG1867), Trm10 (COG2419), Trm14 (COG0116), TruD (COG0585), Tyw1 (COG0731), Tyw3 (COG1590),  (COG2117)
